Methylglyoxal degradation in Sulfidibacter corallicola

Class: Secondary metabolite metabolism. Proteins placed by automatic annotation (unreviewed entries).

Sub-pathway: (R)-lactate from methylglyoxal
Step 1 of 2: lactoylglutathione lyase (EC 4.4.1.5). Genes: gloA (J3U87_09400, A0A8A4TU77)
  (R)-S-lactoylglutathione = methylglyoxal + glutathione [RHEA:19069]
Step 2 of 2: hydroxyacylglutathione hydrolase (EC 3.1.2.6). Genes: gloB (J3U87_13850, A0A8A4TWN0)
  an S-(2-hydroxyacyl)glutathione + H2O = a 2-hydroxy carboxylate + glutathione + H(+) [RHEA:21864]
